Purine metabolism - Paenibacillus yonginensis
KEGG pathway pyg00230
Organism: Paenibacillus yonginensis (Prokaryotes > Bacteria > Bacilli > Paenibacillus)
Genes are placed on KEGG's reference pathway by orthology. The organism may not use every step.
Class: Metabolism > Nucleotide metabolism

## Guanine ribonucleotide biosynthesis, IMP => GDP,GTP (module M00050, complete in this genome)
1) IMP => Xanthosine 5'-phosphate. IMP + NAD+ + H2O <=> Xanthosine 5'-phosphate + NADH + H+ (R01130, EC 1.1.1.205). Catalysed by IMP dehydrogenase: AWM70_18670.
2) Xanthosine 5'-phosphate => GMP. ATP + Xanthosine 5'-phosphate + Ammonia <=> AMP + Diphosphate + GMP (R01230, EC 6.3.5.2). Catalysed by GMP synthase (glutamine-hydrolysing): AWM70_22230. Alternatively: ATP + Xanthosine 5'-phosphate + L-Glutamine + H2O <=> AMP + Diphosphate + GMP + L-Glutamate (R01231, EC 6.3.5.2). Catalysed by GMP synthase (glutamine-hydrolysing): AWM70_22230.
3) GMP <=> GDP. ATP + GMP <=> ADP + GDP (R00332, EC 2.7.4.8). Catalysed by guanylate kinase: AWM70_10625.
4) GDP <=> GTP. ATP + GDP <=> ADP + GTP (R00330, EC 2.7.4.6). Catalysed by nucleoside-diphosphate kinase: AWM70_09840.

## Adenine ribonucleotide biosynthesis, IMP => ADP,ATP (module M00049, complete in this genome)
1) IMP => N6-(1,2-Dicarboxyethyl)-AMP. GTP + IMP + L-Aspartate <=> GDP + Orthophosphate + N6-(1,2-Dicarboxyethyl)-AMP (R01135, EC 6.3.4.4). Catalysed by adenylosuccinate synthase: AWM70_19315.
2) N6-(1,2-Dicarboxyethyl)-AMP => AMP. N6-(1,2-Dicarboxyethyl)-AMP <=> Fumarate + AMP (R01083, EC 4.3.2.2). Catalysed by adenylosuccinate lyase: AWM70_22450.
3) AMP <=> ADP. ATP + AMP <=> 2 ADP (R00127, EC 2.7.4.3). Catalysed by adenylate kinase: AWM70_16505.
4) ADP <=> ATP. ATP + NDP <=> ADP + Nucleoside triphosphate (R00331, EC 2.7.4.6). Catalysed by nucleoside-diphosphate kinase: AWM70_09840.

## Deoxyribonucleotide biosynthesis, ADP/GDP/CDP/UDP => dATP/dGTP/dCTP/dUTP (module M00053, complete in this genome)
1) ADP => dADP. dADP + Thioredoxin disulfide + H2O <=> Thioredoxin + ADP (R02017, EC 1.17.4.1). Catalysed by ribonucleoside-diphosphate reductase alpha chain: AWM70_01105; ribonucleoside-diphosphate reductase beta chain: AWM70_01110.
2) dADP <=> dATP. ATP + dADP <=> ADP + dATP (R01137, EC 2.7.4.6). Catalysed by nucleoside-diphosphate kinase: AWM70_09840.
3) New starting compound: GDP => dGDP. dGDP + Thioredoxin disulfide + H2O <=> GDP + Thioredoxin (R02019, EC 1.17.4.1). Catalysed by ribonucleoside-diphosphate reductase alpha chain: AWM70_01105; ribonucleoside-diphosphate reductase beta chain: AWM70_01110.
4) dGDP <=> dGTP. ATP + dGDP <=> ADP + dGTP (R01857, EC 2.7.4.6). Catalysed by nucleoside-diphosphate kinase: AWM70_09840.
5) New starting compound: CDP => dCDP. dCDP + Thioredoxin disulfide + H2O <=> Thioredoxin + CDP (R02024, EC 1.17.4.1). Catalysed by ribonucleoside-diphosphate reductase alpha chain: AWM70_01105; ribonucleoside-diphosphate reductase beta chain: AWM70_01110.
6) dCDP => dCTP. ATP + dCDP <=> ADP + dCTP (R02326, EC 2.7.4.6). Catalysed by nucleoside-diphosphate kinase: AWM70_09840.
7) New starting compound: UDP => dUDP. dUDP + Thioredoxin disulfide + H2O <=> Thioredoxin + UDP (R02018, EC 1.17.4.1). Catalysed by ribonucleoside-diphosphate reductase alpha chain: AWM70_01105; ribonucleoside-diphosphate reductase beta chain: AWM70_01110.
8) dUDP => dUTP. ATP + dUDP <=> ADP + dUTP (R02331, EC 2.7.4.6). Catalysed by nucleoside-diphosphate kinase: AWM70_09840.

## De novo purine biosynthesis, PRPP + glutamine => IMP (module M00048, partly present)
1) 5-Phospho-alpha-D-ribose 1-diphosphate + L-Glutamine => 5-Phosphoribosylamine. Reaction R01072. No gene is listed for this step.
2) 5-Phosphoribosylamine => 5'-Phosphoribosylglycinamide. ATP + 5-Phosphoribosylamine + Glycine <=> ADP + Orthophosphate + 5'-Phosphoribosylglycinamide (R04144, EC 6.3.4.13). Catalysed by phosphoribosylamine---glycine ligase: AWM70_00010.
3) 5'-Phosphoribosylglycinamide => 5'-Phosphoribosyl-N-formylglycinamide. Formate + ATP + 5'-Phosphoribosylglycinamide <=> ADP + Orthophosphate + 5'-Phosphoribosyl-N-formylglycinamide (R06974, EC 6.3.1.21). Catalysed by phosphoribosylglycinamide formyltransferase 2: purT (AWM70_09450).
4) 5'-Phosphoribosyl-N-formylglycinamide => 2-(Formamido)-N1-(5'-phosphoribosyl)acetamidine. ATP + 5'-Phosphoribosyl-N-formylglycinamide + L-Glutamine + H2O <=> ADP + Orthophosphate + 2-(Formamido)-N1-(5'-phosphoribosyl)acetamidine + L-Glutamate (R04463, EC 6.3.5.3). Catalysed by phosphoribosylformylglycinamidine synthase subunit PurS: AWM70_22460.
5) 2-(Formamido)-N1-(5'-phosphoribosyl)acetamidine => Aminoimidazole ribotide. Reaction R04208. No gene is listed for this step.
6) Aminoimidazole ribotide => 5-Carboxyamino-1-(5-phospho-D-ribosyl)imidazole. ATP + Aminoimidazole ribotide + HCO3- <=> ADP + Orthophosphate + 5-Carboxyamino-1-(5-phospho-D-ribosyl)imidazole (R07404, EC 6.3.4.18). Catalysed by 5-(carboxyamino)imidazole ribonucleotide synthase: AWM70_22445.
7) 5-Carboxyamino-1-(5-phospho-D-ribosyl)imidazole <=> 1-(5-Phospho-D-ribosyl)-5-amino-4-imidazolecarboxylate (R07405, EC 5.4.99.18). Catalysed by 5-(carboxyamino)imidazole ribonucleotide mutase: AWM70_22440.
8) 1-(5-Phospho-D-ribosyl)-5-amino-4-imidazolecarboxylate <=> 1-(5'-Phosphoribosyl)-5-amino-4-(N-succinocarboxamide)-imidazole. ATP + 1-(5-Phospho-D-ribosyl)-5-amino-4-imidazolecarboxylate + L-Aspartate <=> ADP + Orthophosphate + 1-(5'-Phosphoribosyl)-5-amino-4-(N-succinocarboxamide)-imidazole (R04591, EC 6.3.2.6). Catalysed by phosphoribosylaminoimidazole-succinocarboxamide synthase: AWM70_22455.
9) 1-(5'-Phosphoribosyl)-5-amino-4-(N-succinocarboxamide)-imidazole <=> 1-(5'-Phosphoribosyl)-5-amino-4-imidazolecarboxamide. 1-(5'-Phosphoribosyl)-5-amino-4-(N-succinocarboxamide)-imidazole <=> Fumarate + 1-(5'-Phosphoribosyl)-5-amino-4-imidazolecarboxamide (R04559, EC 4.3.2.2). Catalysed by adenylosuccinate lyase: AWM70_22450.
10) 1-(5'-Phosphoribosyl)-5-amino-4-imidazolecarboxamide => 1-(5'-Phosphoribosyl)-5-formamido-4-imidazolecarboxamide. Reaction R04560 or R06975. No gene is listed for this step.
11) 1-(5'-Phosphoribosyl)-5-formamido-4-imidazolecarboxamide <=> IMP. Reaction R01127. No gene is listed for this step.

## Further reactions
* Adenosine => Inosine. Adenosine + H2O <=> Inosine + Ammonia (R01560, EC 3.5.4.4). Catalysed by purine-nucleoside/S-methyl-5'-thioadenosine phosphorylase / adenosine deaminase: AWM70_11235.
* Inosine <=> Hypoxanthine. Inosine + Orthophosphate <=> Hypoxanthine + alpha-D-Ribose 1-phosphate (R01863, EC 2.4.2.1). Catalysed by purine-nucleoside phosphorylase: AWM70_10110; purine-nucleoside phosphorylase: AWM70_01655; purine-nucleoside/S-methyl-5'-thioadenosine phosphorylase / adenosine deaminase: AWM70_11235; purine/pyrimidine-nucleoside phosphorylase: AWM70_07650.
* Urate => 5-Hydroxyisourate. Urate + Oxygen + H2O <=> 5-Hydroxyisourate + Hydrogen peroxide (R02106, EC 1.7.3.3). Catalysed by urate oxidase / 2-oxo-4-hydroxy-4-carboxy-5-ureidoimidazoline decarboxylase: AWM70_00910.
* 5-Hydroxyisourate => 5-Hydroxy-2-oxo-4-ureido-2,5-dihydro-1H-imidazole-5-carboxylate. 5-Hydroxyisourate + H2O <=> 5-Hydroxy-2-oxo-4-ureido-2,5-dihydro-1H-imidazole-5-carboxylate (R06601, EC 3.5.2.17). Catalysed by 5-hydroxyisourate hydrolase: AWM70_00915.
* 5-Hydroxy-2-oxo-4-ureido-2,5-dihydro-1H-imidazole-5-carboxylate => (S)-Allantoin. 5-Hydroxy-2-oxo-4-ureido-2,5-dihydro-1H-imidazole-5-carboxylate <=> (S)-Allantoin + CO2 (R06604, EC 4.1.1.97). Catalysed by 2-oxo-4-hydroxy-4-carboxy-5-ureidoimidazoline decarboxylase: AWM70_00905; urate oxidase / 2-oxo-4-hydroxy-4-carboxy-5-ureidoimidazoline decarboxylase: AWM70_00910.
* Guanosine <=> Guanine. Guanosine + Orthophosphate <=> Guanine + alpha-D-Ribose 1-phosphate (R02147, EC 2.4.2.1). Catalysed by purine-nucleoside phosphorylase: AWM70_10110; purine-nucleoside phosphorylase: AWM70_01655; purine-nucleoside/S-methyl-5'-thioadenosine phosphorylase / adenosine deaminase: AWM70_11235; purine/pyrimidine-nucleoside phosphorylase: AWM70_07650.
* D-Ribose 5-phosphate => 5-Phospho-alpha-D-ribose 1-diphosphate. ATP + D-Ribose 5-phosphate <=> AMP + 5-Phospho-alpha-D-ribose 1-diphosphate (R01049, EC 2.7.6.1). Catalysed by ribose-phosphate pyrophosphokinase: AWM70_18240, AWM70_18880.
* 1-(5'-Phosphoribosyl)-5-amino-4-imidazolecarboxamide <=> 5-Amino-4-imidazolecarboxyamide. 1-(5'-Phosphoribosyl)-5-amino-4-imidazolecarboxamide + Diphosphate <=> 5-Amino-4-imidazolecarboxyamide + 5-Phospho-alpha-D-ribose 1-diphosphate (R04378, EC 2.4.2.7). Catalysed by adenine phosphoribosyltransferase: AWM70_13340.
* Adenine => Hypoxanthine. Adenine + H2O <=> Hypoxanthine + Ammonia (R01244, EC 3.5.4.2). Catalysed by adenine deaminase: AWM70_09230, AWM70_20585.
* Hypoxanthine => IMP. IMP + Diphosphate <=> Hypoxanthine + 5-Phospho-alpha-D-ribose 1-diphosphate (R01132, EC 2.4.2.8). Catalysed by hypoxanthine phosphoribosyltransferase: AWM70_18785.
* Adenine <=> Deoxyadenosine. Deoxyadenosine + Orthophosphate <=> Adenine + 2-Deoxy-D-ribose 1-phosphate (R02557, EC 2.4.2.1). Catalysed by purine-nucleoside phosphorylase: AWM70_10110; purine-nucleoside phosphorylase: AWM70_01655.
* Deoxyadenosine => dAMP. ATP + Deoxyadenosine <=> ADP + dAMP (R02089, EC 2.7.1.76). Catalysed by deoxyadenosine/deoxycytidine kinase: AWM70_16910.
* dAMP <=> dADP. ATP + dAMP <=> ADP + dADP (R01547, EC 2.7.4.3). Catalysed by adenylate kinase: AWM70_16505.
* Deoxyinosine <=> Hypoxanthine. Deoxyinosine + Orthophosphate <=> Hypoxanthine + 2-Deoxy-D-ribose 1-phosphate (R02748, EC 2.4.2.1). Catalysed by purine-nucleoside phosphorylase: AWM70_10110; purine-nucleoside phosphorylase: AWM70_01655.
* AMP <=> Adenine. AMP + Diphosphate <=> Adenine + 5-Phospho-alpha-D-ribose 1-diphosphate (R00190, EC 2.4.2.7). Catalysed by adenine phosphoribosyltransferase: AWM70_13340.
* Adenosine <=> Adenine. Adenosine + Orthophosphate <=> Adenine + alpha-D-Ribose 1-phosphate (R01561, EC 2.4.2.1). Catalysed by purine-nucleoside phosphorylase: AWM70_10110; purine-nucleoside phosphorylase: AWM70_01655; purine-nucleoside/S-methyl-5'-thioadenosine phosphorylase / adenosine deaminase: AWM70_11235; purine/pyrimidine-nucleoside phosphorylase: AWM70_07650.
* Xanthine => Xanthosine 5'-phosphate. Xanthosine 5'-phosphate + Diphosphate <=> Xanthine + 5-Phospho-alpha-D-ribose 1-diphosphate (R02142, EC 2.4.2.22, 2.4.2.8). Catalysed by hypoxanthine phosphoribosyltransferase: AWM70_18785; xanthine phosphoribosyltransferase: AWM70_04145, AWM70_21490.
* Xanthosine <=> Xanthine. Xanthosine + Orthophosphate <=> Xanthine + alpha-D-Ribose 1-phosphate (R02297, EC 2.4.2.1). Catalysed by purine-nucleoside phosphorylase: AWM70_10110; purine-nucleoside phosphorylase: AWM70_01655; purine/pyrimidine-nucleoside phosphorylase: AWM70_07650.
* Allantoate => (S)-Ureidoglycine. Allantoate + H2O <=> (S)-Ureidoglycine + Ammonia + CO2 (R02423, EC 3.5.3.9). Catalysed by allantoate deiminase: AWM70_00925.
* (S)-Ureidoglycolate <=> Urea + Glyoxylate. (S)-Ureidoglycolate <=> Glyoxylate + Urea (R00776, EC 4.3.2.3). Catalysed by ureidoglycolate lyase: AWM70_01940.
* (S)-Ureidoglycine => Glycine + Oxalureate. (S)-Ureidoglycine + Glyoxylate <=> Glycine + Oxalureate (R10908, EC 2.6.1.112). Catalysed by (S)-ureidoglycine---glyoxylate transaminase: AWM70_00930.
* P1,P4-Bis(5'-adenosyl)tetraphosphate => ADP. P1,P4-Bis(5'-adenosyl)tetraphosphate + H2O <=> 2 ADP (R00125, EC 3.6.1.41). Catalysed by bis(5'-nucleosyl)-tetraphosphatase (symmetrical): AWM70_11815.
* ATP => dATP. ATP + Formate <=> dATP + CO2 + H2O (R11634, EC 1.1.98.6). Catalysed by ribonucleoside-triphosphate reductase (formate): AWM70_21160.
* Guanine => GMP. GMP + Diphosphate <=> Guanine + 5-Phospho-alpha-D-ribose 1-diphosphate (R01229, EC 2.4.2.22, 2.4.2.8). Catalysed by hypoxanthine phosphoribosyltransferase: AWM70_18785; xanthine phosphoribosyltransferase: AWM70_04145, AWM70_21490.
* dGTP => dGMP. dGTP + H2O <=> dGMP + Diphosphate (R01855, EC 3.6.1.-). Catalysed by XTP/dITP diphosphohydrolase: AWM70_13875.
* Deoxyguanosine <=> dGMP. ATP + Deoxyguanosine <=> ADP + dGMP (R01967, EC 2.7.1.113). Catalysed by deoxyguanosine kinase: AWM70_16915.
* dGMP <=> dGDP. ATP + dGMP <=> ADP + dGDP (R02090, EC 2.7.4.8). Catalysed by guanylate kinase: AWM70_10625.
* N6-Succino-2-amino-2'-deoxyadenylate => dZMP. N6-Succino-2-amino-2'-deoxyadenylate <=> dZMP + Fumarate (R12851, EC 4.3.2.2). Catalysed by adenylosuccinate lyase: AWM70_22450.
* dZMP => dZDP. dZMP + ATP <=> dZDP + ADP (R12852, EC 2.7.4.8). Catalysed by guanylate kinase: AWM70_10625.
* dZDP => dZTP. dZDP + ATP <=> dZTP + ADP (R12853, EC 2.7.4.6). Catalysed by nucleoside-diphosphate kinase: AWM70_09840.
* Deoxyguanosine <=> Guanine. Deoxyguanosine + Orthophosphate <=> Guanine + 2-Deoxy-D-ribose 1-phosphate (R01969, EC 2.4.2.1). Catalysed by purine-nucleoside phosphorylase: AWM70_10110; purine-nucleoside phosphorylase: AWM70_01655.
* dGTP => Deoxyguanosine. dGTP + H2O <=> Deoxyguanosine + Triphosphate (R01856, EC 3.1.5.1). Catalysed by dGTPase: AWM70_02080.
* GTP => Guanosine 3'-diphosphate 5'-triphosphate. ATP + GTP <=> AMP + Guanosine 3'-diphosphate 5'-triphosphate (R00429, EC 2.7.6.5). Catalysed by GTP pyrophosphokinase: AWM70_04100, AWM70_16140, AWM70_21475.
* Guanosine 3'-diphosphate 5'-triphosphate <=> Guanosine 3',5'-bis(diphosphate). Guanosine 3'-diphosphate 5'-triphosphate + H2O <=> Guanosine 3',5'-bis(diphosphate) + Orthophosphate (R03409, EC 3.6.1.11, 3.6.1.40). Catalysed by exopolyphosphatase / guanosine-5'-triphosphate,3'-diphosphate pyrophosphatase: AWM70_01560.
* GTP => dGTP. GTP + Formate <=> dGTP + CO2 + H2O (R11633, EC 1.1.98.6). Catalysed by ribonucleoside-triphosphate reductase (formate): AWM70_21160.
* IDP <=> ITP. ATP + IDP <=> ADP + ITP (R00722, EC 2.7.4.6). Catalysed by nucleoside-diphosphate kinase: AWM70_09840.
* ITP => IMP. ITP + H2O <=> IMP + Diphosphate (R00720, EC 3.6.1.66). Catalysed by XTP/dITP diphosphohydrolase: AWM70_13875.
* ADP-ribose => D-Ribose 5-phosphate. ADP-ribose + H2O <=> AMP + D-Ribose 5-phosphate (R01054, EC 3.6.1.13, 3.6.1.-). Catalysed by ADP-ribose diphosphatase: AWM70_10140.
* alpha-D-Ribose 1-phosphate <=> D-Ribose 5-phosphate (R01057, EC 5.4.2.2, 5.4.2.7). Catalysed by phosphoglucomutase: AWM70_17345; phosphopentomutase: AWM70_10115.
* XTP => Xanthosine 5'-phosphate. XTP + H2O <=> Xanthosine 5'-phosphate + Diphosphate (R02720, EC 3.6.1.66). Catalysed by XTP/dITP diphosphohydrolase: AWM70_13875.
* dIDP <=> dITP. ATP + dIDP <=> ADP + dITP (R03530, EC 2.7.4.6). Catalysed by nucleoside-diphosphate kinase: AWM70_09840.
* dITP => 2'-Deoxyinosine 5'-phosphate. dITP + H2O <=> 2'-Deoxyinosine 5'-phosphate + Diphosphate (R03531, EC 3.6.1.66). Catalysed by XTP/dITP diphosphohydrolase: AWM70_13875.
* 2',3'-Cyclic AMP => 3'-AMP. 2',3'-Cyclic AMP + H2O <=> 3'-AMP (R03537, EC 3.1.4.16). Catalysed by 2',3'-cyclic-nucleotide 2'-phosphodiesterase / 3'-nucleotidase: cpdB (AWM70_21710); 2',3'-cyclic-nucleotide 2'-phosphodiesterase: AWM70_05350.
* 3'-AMP => Adenosine. 3'-AMP + H2O <=> Adenosine + Orthophosphate (R01562, EC 3.1.3.6). Catalysed by 2',3'-cyclic-nucleotide 2'-phosphodiesterase / 3'-nucleotidase: cpdB.
* 2',3'-Cyclic GMP => Guanosine 3'-phosphate. 2',3'-Cyclic GMP + H2O <=> Guanosine 3'-phosphate (R05135, EC 3.1.4.16). Catalysed by 2',3'-cyclic-nucleotide 2'-phosphodiesterase / 3'-nucleotidase: cpdB; 2',3'-cyclic-nucleotide 2'-phosphodiesterase: AWM70_05350.
* Guanosine 3'-phosphate => Guanosine. Guanosine 3'-phosphate + H2O <=> Guanosine + Orthophosphate (R02148, EC 3.1.3.6). Catalysed by 2',3'-cyclic-nucleotide 2'-phosphodiesterase / 3'-nucleotidase: cpdB.
* Sulfate => Adenylyl sulfate. ATP + Sulfate <=> Diphosphate + Adenylyl sulfate (R00529, EC 2.7.7.4). Catalysed by sulfate adenylyltransferase: sat (AWM70_16435).

## Modules complete in this genome
* Adenine ribonucleotide biosynthesis, IMP => ADP,ATP (M00049)
* Guanine ribonucleotide biosynthesis, IMP => GDP,GTP (M00050)
* Deoxyribonucleotide biosynthesis, ADP/GDP/CDP/UDP => dATP/dGTP/dCTP/dUTP (M00053)
* PRPP biosynthesis, ribose-5P => PRPP (M00005)
